Organism: Actinoplanes octamycinicus. Proteins placed by automatic annotation (unreviewed entries).

Sub-pathway: cob(II)yrinate a,c-diamide from precorrin-2 (aerobic route)
Step 9 of 10: hydrogenobyrinic acid a,c-diamide synthase (glutamine-hydrolyzing) (EC 6.3.5.9). Genes: cobB (BJY16_008002, A0A7W7MBX7)
  hydrogenobyrinate + 2 L-glutamine + 2 ATP + 2 H2O = hydrogenobyrinate a,c-diamide + 2 L-glutamate + 2 ADP + 2 phosphate + 2 H(+) [RHEA:12544]

Sub-pathway: adenosylcobalamin from cob(II)yrinate a,c-diamide
Step 2 of 7: corrinoid adenosyltransferase (EC 2.5.1.17). Genes: BJY16_000622 (A0A7W7M4Z4)
  2 cob(II)yrinate a,c diamide + reduced [electron-transfer flavoprotein] + 2 ATP = 2 adenosylcob(III)yrinate a,c-diamide + 2 triphosphate + oxidized [electron-transfer flavoprotein] + 3 H(+) [RHEA:11528]
  2 cob(II)alamin + reduced [electron-transfer flavoprotein] + 2 ATP = 2 adenosylcob(III)alamin + 2 triphosphate + oxidized [electron-transfer flavoprotein] + 3 H(+) [RHEA:28671]
Step 5 of 7: adenosylcobinamide-phosphate guanylyltransferase (EC 2.7.7.62); adenosylcobinamide kinase (EC 2.7.1.156). Genes: BJY16_003147 (A0A7W7GWP8)
  adenosylcob(III)inamide phosphate + GTP + H(+) = adenosylcob(III)inamide-GDP + diphosphate [RHEA:22712]
  adenosylcob(III)inamide + ATP = adenosylcob(III)inamide phosphate + ADP + H(+) [RHEA:15769]
  adenosylcob(III)inamide + GTP = adenosylcob(III)inamide phosphate + GDP + H(+) [RHEA:15765]
Step 7 of 7: adenosylcobinamide-GDP ribazoletransferase (EC 2.7.8.26). Genes: cobS (BJY16_003146, A0A7W7GWY5)
  alpha-ribazole + adenosylcob(III)inamide-GDP = adenosylcob(III)alamin + GMP + H(+) [RHEA:16049]
  alpha-ribazole 5'-phosphate + adenosylcob(III)inamide-GDP = adenosylcob(III)alamin 5'-phosphate + GMP + H(+) [RHEA:23560]

Not placed at a step:
Other members. Genes: BJY16_000108 (A0A7W7GQX2), BJY16_000174 (A0A7W7GR00), cobD (BJY16_002818, A0A7W7GW20), cobQ (BJY16_002819, A0A7W7GW35), BJY16_000109 (A0A7W7M4G8), BJY16_000173 (A0A7W7M4I2), BJY16_000172 (A0A7W7M4K6)

Pathway: adenosylcobalamin biosynthesis (cofactor biosynthesis) in Actinoplanes octamycinicus.
